Myo-inositol biosynthesis in Rotaria sordida

Class: Polyol metabolism. Proteins placed by automatic annotation (unreviewed entries).

Sub-pathway: myo-inositol from D-glucose 6-phosphate
Step 1 of 2: inositol-3-phosphate synthase (EC 5.5.1.4). Genes: JXQ802_LOCUS15401 (A0A814INM7), JXQ802_LOCUS41463 (A0A815UF93)
  D-glucose 6-phosphate = 1D-myo-inositol 3-phosphate [RHEA:10716]
Step 2 of 2: inositol-phosphate phosphatase (EC 3.1.3.25). Genes: JXQ802_LOCUS23242 (A0A814C5M8)
  a myo-inositol phosphate + H2O = myo-inositol + phosphate [RHEA:24056]
